L-histidine degradation into L-glutamate in Phytohabitans suffuscus

Class: Amino-acid degradation. Proteins placed by automatic annotation (unreviewed entries).

Sub-pathway: N-formimidoyl-L-glutamate from L-histidine
Step 2 of 3: urocanate hydratase (EC 4.2.1.49). Genes: hutU (Psuf_022360, A0A6F8YFW1)
  4-imidazolone-5-propanoate = trans-urocanate + H2O [RHEA:13101]
Step 3 of 3: imidazolonepropionase (EC 3.5.2.7). Genes: hutI (Psuf_022390, A0A6F8YFQ2)
  4-imidazolone-5-propanoate + H2O = N-formimidoyl-L-glutamate [RHEA:23660]
